L-valine biosynthesis in Eubacterium pyruvativorans

Class: Amino-acid biosynthesis. Proteins placed by automatic annotation (unreviewed entries).

Sub-pathway: L-valine from pyruvate
Step 1 of 4: acetolactate synthase (EC 2.2.1.6). Genes: SAMN05216508_10952 (A0A1I7GUA4), SAMN05216508_10951 (A0A1I7GUC3)
  2 pyruvate + H(+) = (2S)-2-acetolactate + CO2 [RHEA:25249]
Step 2 of 4: ketol-acid reductoisomerase (NADP(+)) (EC 1.1.1.86); ketol-acid reductoisomerase [NAD(P)(+)] (EC 1.1.1.383). Genes: ilvC (SAMN05216508_10428, A0A1I7FZ25)
  (2R)-2,3-dihydroxy-3-methylbutanoate + NADP(+) = (2S)-2-acetolactate + NADPH + H(+) [RHEA:22068]
  (2R,3R)-2,3-dihydroxy-3-methylpentanoate + NADP(+) = (S)-2-ethyl-2-hydroxy-3-oxobutanoate + NADPH + H(+) [RHEA:13493]
Step 3 of 4: dihydroxy-acid dehydratase (EC 4.2.1.9). Genes: ilvD (SAMN05216508_10427, A0A1I7FYJ8)
  (2R,3R)-2,3-dihydroxy-3-methylpentanoate = (S)-3-methyl-2-oxopentanoate + H2O [RHEA:27694]
  (2R)-2,3-dihydroxy-3-methylbutanoate = 3-methyl-2-oxobutanoate + H2O [RHEA:24809]
Step 4 of 4: branched-chain-amino-acid transaminase (EC 2.6.1.42). Genes: SAMN05216508_10752 (A0A1I7GK42)
  L-isoleucine + 2-oxoglutarate = (S)-3-methyl-2-oxopentanoate + L-glutamate [RHEA:24801]
  L-leucine + 2-oxoglutarate = 4-methyl-2-oxopentanoate + L-glutamate [RHEA:18321]
  L-valine + 2-oxoglutarate = 3-methyl-2-oxobutanoate + L-glutamate [RHEA:24813]
